One subsystem of Gut microbiome atlas model msp_1617, a genome-scale metabolic model of unclassified Lachnospiraceae (metagenomic species pangenome msp_1617): 7 reactions.
The model file names no subsystems; reactions are grouped by the subsystem or pathway that their identifiers have in BiGG, VMH, KEGG or MetaCyc, so a group may be only a fragment of its pathway.

1. Oxalosuccinate:NADP+ oxidoreductase (decarboxylating), EC 1.1.1.42
   H+ + Oxalosuccinate → CO2 + 2-Oxoglutarate  (cytosol)

2. Pyruvate:carbon-dioxide ligase (ADP-forming), EC 6.4.1.1
   ATP + Pyruvate + H2CO3 ⇌ ADP + Phosphate + Oxaloacetate + H+  (cytosol)

3. (S)-Malate hydro-lyase, EC 4.2.1.2
   L-Malate ⇌ H2O + Fumarate  (cytosol)

4. Succinate:ubiquinone oxidoreductase, EC 1.3.5.1
   Succinate + Q ⇌ Fumarate + QH2  (cytosol)

5. citrate hydro-lyase, EC 4.2.1.3, 4.2.1.4
   Citrate ⇌ H2O + cis-Aconitate  (cytosol)

6. isocitrate hydro-lyase, EC 4.2.1.3
   Isocitrate ⇌ H2O + cis-Aconitate  (cytosol)

7. Isocitrate:NADP+ oxidoreductase (decarboxylating), EC 1.1.1.42
   NADPH + H+ + Oxalosuccinate → NADP + Isocitrate  (cytosol)

Subsystem: Citrate cycle (TCA cycle)